Organism: Brachypodium distachyon
Source: BrachypodiumCyc table of 20230103 (computationally predicted pathway/genome database)

Reaction steps:
1. UDP-α-D-glucose + dihydrozeatin-9-N-glucoside => H+ + dihydrozeatin-9-N-glucoside-O-glucoside + UDP (EC 2.4.1)
   no enzyme is linked to this step in the database
2. UDP-α-D-glucose + cis-zeatin => cis-zeatin-O-glucoside + H+ + UDP (EC 2.4.1.215)
   enzyme: UDP-glucose:cis-zeatin O-β-D-glucosyltransferase, encoded by Bradi1g18823, Bradi1g45090, Bradi1g45950, Bradi1g46070, Bradi1g61897, Bradi1g61910, Bradi2g04700, Bradi2g04720, Bradi2g04747, Bradi2g04760, Bradi2g06130, Bradi2g34060, Bradi2g34072, Bradi2g34090, Bradi3g07740, Bradi3g07750, Bradi5g15060, Bradi5g16100, Bradi5g16120, Bradi5g18010, Bradi5g18020, Bradi5g18030, Bradi5g18040
3. UDP-α-D-glucose + dihydrozeatin => H+ + dihydrozeatin-O-glucoside + UDP (EC 2.4.1)
   no enzyme is linked to this step in the database
4. UDP-α-D-glucose + trans-zeatin => H+ + trans-zeatin-O-glucoside + UDP (EC 2.4.1.203)
   enzyme: UDP-glucose:trans-zeatin O-β-D-glucosyltransferase, encoded by Bradi1g45090, Bradi1g45950, Bradi1g46070, Bradi1g61897, Bradi1g61910, Bradi2g04700, Bradi2g04720, Bradi2g04747, Bradi2g04760, Bradi2g34060, Bradi2g34072, Bradi2g34090, Bradi3g07740, Bradi3g07750, Bradi5g16100, Bradi5g16120

Genes (23): Bradi1g18823, Bradi1g45090, Bradi1g45950, Bradi1g46070, Bradi1g61897, Bradi1g61910, Bradi2g04700, Bradi2g04720, Bradi2g04747, Bradi2g04760, Bradi2g06130, Bradi2g34060, Bradi2g34072, Bradi2g34090, Bradi3g07740, Bradi3g07750, Bradi5g15060, Bradi5g16100, Bradi5g16120, Bradi5g18010, Bradi5g18020, Bradi5g18030, Bradi5g18040

The pathway described above is: cytokinin-O-glucosides biosynthesis

Identifier: PWY-2902
Pathway class: Cytokinin Biosynthesis; Metabolic Clusters
Linked pathways: dihydrozeatin-9-N-glucoside -> cytokinins 9-N-glucoside biosynthesis; trans-zeatin -> trans-zeatin biosynthesis; cis-zeatin -> cis-zeatin biosynthesis
Evidence in the reference record: experimental
References: PMID 15342621

Summary (from the reference record of this pathway):
Glucosylation of cytokinins is a well recognized modification that is thought to play an important role in hormonal homeostasis. Several types of cytokinins conjugation exist which render cytokinins inactive: O-xylosylation, O-glucosylation, and N-glucosylation. Zeatin-O-glucoside occurs in all plants examined and is thought to be important in transport, storage, and protection against zeatin oxidases [PMID 4214594]. These suggested role are supported by the findings that O-glucosylation is reversible (these conjugates can be converted back into active cytokinins by β-glucosidases [PMID 8235622]), and the O-glucosides are resistant to cleavage of the N6-side chain by cytokinin oxidases [PMID 12721786]. To date a number of genes encoding UDP-O-glucosyltransferases have been characterized in several plants. The genetic manipulation leading to controlled expression of those enzymes should allow a more precise assessment of the function of O-glucosylated cytokinins in regulating growth and development [PMID 9874810].
